Arginine and proline metabolism - Dorea longicatena
KEGG pathway dlo00330
Organism: Dorea longicatena (Prokaryotes > Bacteria > Clostridia > Dorea)
The steps and any description are KEGG's general ones. This genome's genes are matched to them by orthology.
Class: Metabolism > Amino acid metabolism

[Reactions]
  L-Arginine => Agmatine. L-Arginine <=> Agmatine + CO2 (R00566, EC 4.1.1.19). Catalysed by arginine decarboxylase: K5I24_10585.
  N4-Acetylaminobutanal => 4-Acetamidobutanoate. N4-Acetylaminobutanal + NAD+ + H2O <=> 4-Acetamidobutanoate + NADH + H+ (R05050, EC 1.2.1.3). Catalysed by aldehyde dehydrogenase (NAD+): K5I24_07240.
  (S)-1-Pyrroline-5-carboxylate <=> L-Proline. L-Proline + NADP+ <=> (S)-1-Pyrroline-5-carboxylate + NADPH + H+ (R01251, EC 1.5.1.2). Catalysed by pyrroline-5-carboxylate reductase: proC (K5I24_05270).
  (S)-1-Pyrroline-5-carboxylate <=> L-Proline. L-Proline + NAD+ <=> (S)-1-Pyrroline-5-carboxylate + NADH + H+ (R01248, EC 1.5.1.2). Catalysed by pyrroline-5-carboxylate reductase: proC.
  4-Aminobutyraldehyde => 4-Aminobutanoate. 4-Aminobutyraldehyde + NADP+ + H2O <=> 4-Aminobutanoate + NADPH + H+ (R01986, EC 1.2.1.3). Catalysed by aldehyde dehydrogenase (NAD+): K5I24_07240.
  4-Aminobutyraldehyde => 4-Aminobutanoate. 4-Aminobutyraldehyde + NAD+ + H2O <=> 4-Aminobutanoate + NADH + H+ (R02549, EC 1.2.1.3). Catalysed by aldehyde dehydrogenase (NAD+): K5I24_07240.
  Creatinine <=> Creatine. Creatinine + H2O <=> Creatine (R01884, EC 3.5.2.10). Catalysed by creatinine amidohydrolase: K5I24_00515.
  L-1-Pyrroline-3-hydroxy-5-carboxylate => Hydroxyproline. Hydroxyproline + NAD+ <=> L-1-Pyrroline-3-hydroxy-5-carboxylate + NADH + H+ (R03291, EC 1.5.1.2). Catalysed by pyrroline-5-carboxylate reductase: proC.
  Hydroxyproline => (S)-1-Pyrroline-5-carboxylate. Hydroxyproline <=> (S)-1-Pyrroline-5-carboxylate + H2O (R11819, EC 4.2.1.172). Catalysed by trans-4-hydroxy-L-proline dehydratase: K5I24_04245.
  L-1-Pyrroline-3-hydroxy-5-carboxylate => Hydroxyproline. Hydroxyproline + NADP+ <=> L-1-Pyrroline-3-hydroxy-5-carboxylate + NADPH + H+ (R03293, EC 1.5.1.2). Catalysed by pyrroline-5-carboxylate reductase: proC.
  L-erythro-4-Hydroxyglutamate => (4R)-4-Hydroxy-2-oxoglutarate. L-erythro-4-Hydroxyglutamate + 2-Oxoglutarate <=> (4R)-4-Hydroxy-2-oxoglutarate + L-Glutamate (R05052, EC 2.6.1.1). Catalysed by aspartate aminotransferase: K5I24_16240.
  L-Proline <=> D-Proline (R01255, EC 5.1.1.4). Catalysed by proline racemase: K5I24_06940.
  D-Proline => 5-Aminopentanoate. 5-Aminopentanoate <=> D-Proline (R02825, EC 1.21.4.1). Catalysed by D-proline reductase (dithiol) PrdA: prdA (K5I24_06925); D-proline reductase (dithiol) PrdB: prdB (K5I24_06915).
  Peptide => L-Proline. Peptide + H2O <=> L-Proline + Peptide (R00135, EC 3.4.11.5). Catalysed by proline iminopeptidase: K5I24_02005.
